Organism: Paenirhodobacter populi. Proteins placed by automatic annotation (unreviewed entries).

Sub-pathway: 3-deoxy-D-manno-octulosonate from D-ribulose 5-phosphate
Step 2 of 3: 3-deoxy-8-phosphooctulonate synthase (EC 2.5.1.55). Genes: kdsA (D2T33_11995, A0A443ITL3)
  D-arabinose 5-phosphate + phosphoenolpyruvate + H2O = 3-deoxy-alpha-D-manno-2-octulosonate-8-phosphate + phosphate [RHEA:14053]

Pathway: 3-deoxy-D-manno-octulosonate biosynthesis (carbohydrate biosynthesis) in Paenirhodobacter populi.
